Central Metabolism in Salimicrobium halophilum DSM 4771
Subsystem of EMBL GEMs Salimicrobium halophilum DSM 4771, a genome-scale metabolic model of Salimicrobium halophilum DSM 4771. It holds 4 reactions and 6 genes.
The model file names no subsystems; reactions are grouped by the subsystem or pathway that their identifiers have in BiGG, VMH, KEGG or MetaCyc, so a group may be only a fragment of its pathway.

1. Isobutyryl-CoA mutase, EC 5.4.99.13
   Butanoyl-CoA ⇌ Isobutyryl-CoA  (cytosol)
   Genes: WP_093191051.1 and WP_093191053.1

2. Inositol 2-dehydrogenase, EC 1.1.1.18
   Myo-Inositol + Nicotinamide adenine dinucleotide → H+ + Nicotinamide adenine dinucleotide - reduced + 2-Inosose  (cytosol)
   Genes: WP_093192682.1 or WP_093193100.1 or WP_093193282.1

3. 3-oxoacid CoA-transferase (Succinyl-CoA: acetoacetate), EC 2.8.3.5
   Acetoacetate + Succinyl-CoA → Acetoacetyl-CoA + Succinate  (cytosol)

4. Pyruvate,phosphate dikinase., EC 2.7.9.1
   ATP + Phosphate + Pyruvate → AMP + H+ + Phosphoenolpyruvate + Diphosphate  (cytosol)
   Genes: WP_093192901.1

Genes: WP_093191051.1, WP_093191053.1, WP_093192682.1, WP_093193100.1, WP_093193282.1, WP_093192901.1